L-histidine degradation into L-glutamate in Pedobacter miscanthi

Class: Amino-acid degradation. Proteins placed by automatic annotation (unreviewed entries).

Sub-pathway: N-formimidoyl-L-glutamate from L-histidine
Step 1 of 3: histidine ammonia-lyase (EC 4.3.1.3). Genes: hutH (DRW42_12590, A0A366L191)
  L-histidine = trans-urocanate + NH4(+) [RHEA:21232]
Step 2 of 3: urocanate hydratase (EC 4.2.1.49). Genes: DRW42_12585 (A0A366L0P8)
  4-imidazolone-5-propanoate = trans-urocanate + H2O [RHEA:13101]
Step 3 of 3: imidazolonepropionase (EC 3.5.2.7). Genes: hutI (DRW42_17365, A0A366KTC9)
  4-imidazolone-5-propanoate + H2O = N-formimidoyl-L-glutamate [RHEA:23660]
